A KEGG organism pathway
Organism: Tepidibacter hydrothermalis (Prokaryotes > Bacteria > Clostridia > Tepidibacter)
The steps and any description are KEGG's general ones. This genome's genes are matched to them by orthology.

Genes
  rpoB (P4S50_19140): DNA-directed RNA polymerase subunit beta [K03043; EC 2.7.7.6]
  rpoC (P4S50_19145): DNA-directed RNA polymerase subunit beta' [K03046; EC 2.7.7.6]
  P4S50_19325: DNA-directed RNA polymerase subunit alpha [K03040; EC 2.7.7.6]
  rpoZ (P4S50_11990): DNA-directed RNA polymerase subunit omega [K03060; EC 2.7.7.6]

Name of this pathway: RNA polymerase - Tepidibacter hydrothermalis
KEGG pathway thyr03020
Class: Genetic Information Processing > Transcription
